Organism: Aestuariirhabdus litorea. Proteins placed by automatic annotation (unreviewed entries).

Sub-pathway: AMP from ADP
Step 1 of 1: adenylate kinase (EC 2.7.4.3). Genes: adk (D0544_08775, A0A3P3VQS2)
  AMP + ATP = 2 ADP [RHEA:12973]

Sub-pathway: AMP from adenine
Step 1 of 1: adenine phosphoribosyltransferase (EC 2.4.2.7). Genes: apt (D0544_04930, A0A3P3VNW8)
  AMP + diphosphate = 5-phospho-alpha-D-ribose 1-diphosphate + adenine [RHEA:16609]

Pathway: AMP biosynthesis via salvage pathway (purine metabolism) in Aestuariirhabdus litorea.
